Organism: Caenorhabditis elegans

Inferred computationally, by protein orthology, from the curated human pathway; names of forms and residue numbers follow that pathway's proteins.

Steps (the source gives no order; links and order are inferred where one step's product is used by another):

Step 1: Myeloperoxidase (MPO) binds to the bacterial cell surface
Reaction: Cell surface [plasma membrane] + MPO:ferriheme [phagocytic vesicle lumen] -> MPO:ferriheme:bacterial cell surface [phagocytic vesicle lumen]
Where:
  MPO:ferriheme = complex of 2 ferriheme, MPO dimer
  ferriheme = ferriheme b(1-)
  MPO dimer = complex of 2 Homologues of MPO (279-745), 2 Homologues of MPO (165-278)
  Homologues of MPO (279-745) = any of MPO (279-745) (pxn-2), MPO (279-745) (skpo-3), MPO (279-745) (skpo-2), MPO (279-745) (pxn-1), MPO (279-745) (skpo-1), MPO (279-745) (mlt-7)
  Homologues of MPO (165-278) = any of MPO (165-278) (pxn-2), MPO (165-278) (skpo-3), MPO (165-278) (skpo-2), MPO (165-278) (pxn-1), MPO (165-278) (skpo-1), MPO (165-278) (mlt-7)
  MPO:ferriheme:bacterial cell surface = complex of Cell surface, MPO:ferriheme
References, PMID: 10519157, 3032796, 17074761, 206633
Leads to: step 2

Step 2: Membrane-bound myeloperoxidase (MPO) produces hypochlorous acid (HOCl)
Reaction: H+ + Cl- + H2O2 -> H2O + HOCl
Takes place in: phagocytic vesicle lumen
Catalysed by: MPO:ferriheme:bacterial cell surface, peroxidase activity (active unit: MPO:ferriheme) (EC 1.11.1.7)
Where:
  HOCl = hypochlorous acid
References, PMID: 10519157, 17074761, 3032796, 7866270, 206633, 10766826, 22348603, 21297906, 225142

Step 3: Myeloperoxidase (MPO) produces hypochlorous acid (HOCl)
Reaction: H+ + Cl- + H2O2 -> H2O + HOCl
Takes place in: phagocytic vesicle lumen
Catalysed by: MPO:ferriheme, peroxidase activity (active unit: MPO dimer) (EC 1.11.1.7)
References, PMID: 11733505, 17506554, 29055823, 15865436, 22348603, 21297906, 23066164, 17074761, 7866270, 10766826, 9348429, 30135208, 29506649, 225142

Step 4: Lactoperoxidase (LPO) produces OSCN-
Reaction: SCN(-) + H2O2 -> H2O + OSCN-
Takes place in: extracellular region
Catalysed by: LPO:ferriheme, peroxidase activity (EC 1.11.1.7)
Where:
  SCN(-) = thiocyanate
  OSCN- = hypothiocyanous acid
  LPO:ferriheme = complex of ferriheme, Homologues of LPO
  Homologues of LPO = any of LPO (pxn-2), LPO (skpo-3), LPO (skpo-2), LPO (pxn-1), LPO (skpo-1), LPO (mlt-7)
References, PMID: 21062738, 18809743, 15677770, 16111647, 19905977, 352945, 265188, 18331199, 21621190, 10715594, 24049667, 18191143, 19589149, 15894800, 12626341, 19358684, 8120219, 25309750, 16288970, 17534531, 348097, 396883, 3349029
Follows, from another pathway: DUOX1 reduces O2 to H2O2

Step 5: Myeloperoxidase (MPO) catalyzes oxidation of nitrite to nitrogen dioxide
Reaction: 2 H+ + 2 NO2- + H2O2 -> 2 H2O + 2 NO2
Takes place in: phagocytic vesicle lumen
Catalysed by: MPO:ferriheme, peroxidase activity (active unit: MPO dimer) (EC 1.11.1.7)
Where:
  NO2- = nitrite
  NO2 = nitrogen dioxide
References, PMID: 10777476, 7510950, 19402211, 9065416, 9450756, 9705211, 21297906

Genes (6): mlt-7, pxn-1, pxn-2, skpo-1, skpo-2, skpo-3

Name of the pathway: Events associated with phagocytolytic activity of PMN cells
Reactome R-CEL-8941413

Part of: ROS and RNS production in phagocytes

References, PMID: 20693294, 25885273, 20026664, 21124855, 2848506, 22881869, 2825632, 27050287